Organism: Candidatus Coatesbacteria bacterium, genome GCA_020348885.1 (Other_Bacteria); 1 of 18 orthologous groups of one pathway present.

- TraF, Type IV secretion/DNA transfer system protease TraF (COG4959): JSW52_00845 (UCE27330.1, 265 aa), JSW52_11705 (UCE26994.1, 269 aa)
Not found in this genome: VirB1 (COG6031), VirB2 (COG3838), VirB3 (COG3702), VirB4 (COG3451), VirB5 (COG6032), VirB6 (COG3704), VirB7 (COG6033), VirB8 (COG3736), VirB9 (COG3504), VirB10 (COG2948), VirB11 (COG0630), VirD2 (COG3843), VirD4 (COG3505), VirJ (COG3946), TrbD (COG5268), TrbF (COG3701), TrbL (COG3846)

Pathway or system: Type IV secretion system.
